Vesicle trafficking > endocytic trafficking > Retromer-mediated protein recycling > Retromer complex > component VPS35
Petunia axillaris, MapMan bin assignment (PLAZA 5.0)

Identifier: 22.4.2.1.1
Parent bin: Vesicle trafficking > endocytic trafficking > Retromer-mediated protein recycling > Retromer complex

Genes assigned to this bin (2):
- Peaxi162Scf00064g00736
- Peaxi162Scf00635g00716
